A KEGG organism pathway
Organism: Azospirillum oryzae (Prokaryotes > Bacteria > Alphaproteobacteria > Azospirillum)
Derived from the reference map by orthology, which does not show that the pathway is active here.
Only part of this genome's gene assignments is listed here.

Genes
- htpG (HUE56_21905): molecular chaperone HtpG [K04079]

This pathway is Protein processing in endoplasmic reticulum - Azospirillum oryzae.
KEGG pathway aoz04141
Class: Genetic Information Processing > Folding, sorting and degradation
